# Carbapenem biosynthesis - Ectopseudomonas hydrolytica
KEGG pathway phf00332
Organism: Ectopseudomonas hydrolytica (Prokaryotes > Bacteria > other Gammaproteobacteria > Ectopseudomonas)
Genes are placed on KEGG's reference pathway by orthology. The organism may not use every step.
Only part of this genome's gene assignments is listed here.
Class: Metabolism > Biosynthesis of other secondary metabolites

[Reactions]
* L-Glutamate => L-Glutamyl 5-phosphate. ATP + L-Glutamate <=> ADP + L-Glutamyl 5-phosphate (R00239, EC 2.7.2.11). Catalysed by glutamate 5-kinase: proB (NLY38_20870).
